# Cell cycle organisation > organelle division

Organism: Petunia axillaris
Source: MapMan bin assignment (PLAZA 5.0)

Cell cycle organisation > organelle division > plastid division (26):
Peaxi162Scf00003g03733 Peaxi162Scf00009g01011 Peaxi162Scf00016g01140 Peaxi162Scf00069g02232 Peaxi162Scf00097g00232 Peaxi162Scf00119g01015 Peaxi162Scf00163g00523 Peaxi162Scf00170g00718 Peaxi162Scf00171g00246 Peaxi162Scf00235g00839 Peaxi162Scf00285g00227 Peaxi162Scf00287g01315 Peaxi162Scf00290g00065 Peaxi162Scf00364g00223 Peaxi162Scf00403g00718 Peaxi162Scf00444g00012 Peaxi162Scf00444g00133 Peaxi162Scf00451g00722 Peaxi162Scf00501g00319 Peaxi162Scf00501g00324 Peaxi162Scf00632g00416 Peaxi162Scf00681g00437 Peaxi162Scf00683g00337 Peaxi162Scf00684g00123 Peaxi162Scf00904g00326
Peaxi162Scf01607g00116

Cell cycle organisation > organelle division > mitochondrion and peroxisome division (15):
Peaxi162Scf00004g04121 Peaxi162Scf00021g00620 Peaxi162Scf00035g00291 Peaxi162Scf00045g01837 Peaxi162Scf00057g00614 Peaxi162Scf00069g00219 Peaxi162Scf00111g00008 Peaxi162Scf00152g00829 Peaxi162Scf00209g00118 Peaxi162Scf00224g00119 Peaxi162Scf00233g00038 Peaxi162Scf00241g00016 Peaxi162Scf00272g00826 Peaxi162Scf00299g00549 Peaxi162Scf01029g00416

Identifier: 13.6
Parent bin: Cell cycle organisation
Child terms with annotated genes: Cell cycle organisation > organelle division > plastid division (26); Cell cycle organisation > organelle division > mitochondrion and peroxisome division (15)
